# Carbohydrate-Binding Module family CBM27

CAZy family.
Activities in Family: Mannan-binding function demonstrated in two cases
Note: Formerly known as X11 modules